A KEGG organism pathway
Organism: Agathobacter rectalis ATCC 33656 (Prokaryotes > Bacteria > Clostridia > Agathobacter)
Projected from a reference pathway through KEGG orthologs, so not all of it need apply to this organism.

Reactions:
  UDP-N-acetyl-alpha-D-glucosamine => UDP-N-acetyl-3-(1-carboxyvinyl)-D-glucosamine. Phosphoenolpyruvate + UDP-N-acetyl-alpha-D-glucosamine <=> UDP-N-acetyl-3-(1-carboxyvinyl)-D-glucosamine + Orthophosphate (R00660, EC 2.5.1.7). Catalysed by UDP-N-acetylglucosamine 1-carboxyvinyltransferase: EUBREC_0461.
  UDP-N-acetyl-3-(1-carboxyvinyl)-D-glucosamine => UDP-N-acetylmuramate. UDP-N-acetylmuramate + NAD+ <=> UDP-N-acetyl-3-(1-carboxyvinyl)-D-glucosamine + NADH + H+ (R03191, EC 1.3.1.98). Catalysed by UDP-N-acetylmuramate dehydrogenase: EUBREC_0696.
  UDP-N-acetylmuramate => UDP-N-acetylmuramoyl-L-alanine. ATP + UDP-N-acetylmuramate + L-Alanine <=> ADP + Orthophosphate + UDP-N-acetylmuramoyl-L-alanine (R03193, EC 6.3.2.8). Catalysed by UDP-N-acetylmuramate--alanine ligase: EUBREC_0450.
  UDP-N-acetylmuramoyl-L-alanine => UDP-N-acetylmuramoyl-L-alanyl-D-glutamate. ATP + UDP-N-acetylmuramoyl-L-alanine + D-Glutamate <=> ADP + Orthophosphate + UDP-N-acetylmuramoyl-L-alanyl-D-glutamate (R02783, EC 6.3.2.9). Catalysed by UDP-N-acetylmuramoylalanine--D-glutamate ligase: EUBREC_2250.
  UDP-N-acetylmuramoyl-L-alanyl-gamma-D-glutamyl-L-lysine + D-Alanyl-D-alanine => UDPMurNAc(oyl-L-Ala-D-gamma-Glu-L-Lys-D-Ala-D-Ala). ATP + UDP-N-acetylmuramoyl-L-alanyl-gamma-D-glutamyl-L-lysine + D-Alanyl-D-alanine <=> ADP + Orthophosphate + UDPMurNAc(oyl-L-Ala-D-gamma-Glu-L-Lys-D-Ala-D-Ala) (R04573, EC 6.3.2.10). Catalysed by UDP-N-acetylmuramoyl-tripeptide--D-alanyl-D-alanine ligase: EUBREC_2936.
  UDPMurNAc(oyl-L-Ala-D-gamma-Glu-L-Lys-D-Ala-D-Ala) + di-trans,poly-cis-Undecaprenyl phosphate => MurAc(oyl-L-Ala-D-gamma-Glu-L-Lys-D-Ala-D-Ala)-diphospho-undecaprenol. UDPMurNAc(oyl-L-Ala-D-gamma-Glu-L-Lys-D-Ala-D-Ala) + di-trans,poly-cis-Undecaprenyl phosphate <=> UMP + MurAc(oyl-L-Ala-D-gamma-Glu-L-Lys-D-Ala-D-Ala)-diphospho-undecaprenol (R05629, EC 2.7.8.13). Catalysed by phospho-N-acetylmuramoyl-pentapeptide-transferase: EUBREC_1319.
  MurAc(oyl-L-Ala-D-gamma-Glu-L-Lys-D-Ala-D-Ala)-diphospho-undecaprenol => Undecaprenyl-diphospho-N-acetylmuramoyl-(N-acetylglucosamine)-L-alanyl-gamma-D-glutamyl-L-lysyl-D-alanyl-D-alanine. MurAc(oyl-L-Ala-D-gamma-Glu-L-Lys-D-Ala-D-Ala)-diphospho-undecaprenol + UDP-N-acetyl-alpha-D-glucosamine <=> Undecaprenyl-diphospho-N-acetylmuramoyl-(N-acetylglucosamine)-L-alanyl-gamma-D-glutamyl-L-lysyl-D-alanyl-D-alanine + UDP (R05662, EC 2.4.1.227). Catalysed by UDP-N-acetylglucosamine--N-acetylmuramyl-(pentapeptide) pyrophosphoryl-undecaprenol N-acetylglucosamine transferase: EUBREC_0054.
  UDP-N-acetylmuramoyl-L-alanyl-D-glutamate => UDP-N-acetylmuramoyl-L-alanyl-gamma-D-glutamyl-meso-2,6-diaminopimelate. ATP + UDP-N-acetylmuramoyl-L-alanyl-D-glutamate + meso-2,6-Diaminoheptanedioate <=> ADP + Orthophosphate + UDP-N-acetylmuramoyl-L-alanyl-gamma-D-glutamyl-meso-2,6-diaminopimelate (R02788, EC 6.3.2.13). Catalysed by UDP-N-acetylmuramoyl-L-alanyl-D-glutamate--2,6-diaminopimelate ligase: EUBREC_1478.
  UDP-N-acetylmuramoyl-L-alanyl-gamma-D-glutamyl-meso-2,6-diaminopimelate + D-Alanyl-D-alanine => UDP-N-acetylmuramoyl-L-alanyl-D-glutamyl-6-carboxy-L-lysyl-D-alanyl-D-alanine. ATP + UDP-N-acetylmuramoyl-L-alanyl-gamma-D-glutamyl-meso-2,6-diaminopimelate + D-Alanyl-D-alanine <=> ADP + Orthophosphate + UDP-N-acetylmuramoyl-L-alanyl-D-glutamyl-6-carboxy-L-lysyl-D-alanyl-D-alanine (R04617, EC 6.3.2.10). Catalysed by UDP-N-acetylmuramoyl-tripeptide--D-alanyl-D-alanine ligase: EUBREC_2936.
  UDP-N-acetylmuramoyl-L-alanyl-D-glutamyl-6-carboxy-L-lysyl-D-alanyl-D-alanine + di-trans,poly-cis-Undecaprenyl phosphate => Undecaprenyl-diphospho-N-acetylmuramoyl-L-alanyl-D-glutamyl-meso-2,6-diaminopimeloyl-D-alanyl-D-alanine. UDP-N-acetylmuramoyl-L-alanyl-D-glutamyl-6-carboxy-L-lysyl-D-alanyl-D-alanine + di-trans,poly-cis-Undecaprenyl phosphate <=> UMP + Undecaprenyl-diphospho-N-acetylmuramoyl-L-alanyl-D-glutamyl-meso-2,6-diaminopimeloyl-D-alanyl-D-alanine (R05630, EC 2.7.8.13). Catalysed by phospho-N-acetylmuramoyl-pentapeptide-transferase: EUBREC_1319.
  Undecaprenyl-diphospho-N-acetylmuramoyl-L-alanyl-D-glutamyl-meso-2,6-diaminopimeloyl-D-alanyl-D-alanine => Undecaprenyl-diphospho-N-acetylmuramoyl-(N-acetylglucosamine)-L-alanyl-D-glutamyl-meso-2,6-diaminopimeloyl-D-alanyl-D-alanine. Undecaprenyl-diphospho-N-acetylmuramoyl-L-alanyl-D-glutamyl-meso-2,6-diaminopimeloyl-D-alanyl-D-alanine + UDP-N-acetyl-alpha-D-glucosamine <=> Undecaprenyl-diphospho-N-acetylmuramoyl-(N-acetylglucosamine)-L-alanyl-D-glutamyl-meso-2,6-diaminopimeloyl-D-alanyl-D-alanine + UDP (R05032, EC 2.4.1.227). Catalysed by UDP-N-acetylglucosamine--N-acetylmuramyl-(pentapeptide) pyrophosphoryl-undecaprenol N-acetylglucosamine transferase: EUBREC_0054.
  UDP-N-acetyl-3-(1-carboxyvinyl)-D-glucosamine => UDP-N-acetylmuramate. UDP-N-acetylmuramate + NADP+ <=> UDP-N-acetyl-3-(1-carboxyvinyl)-D-glucosamine + NADPH + H+ (R03192, EC 1.3.1.98). Catalysed by UDP-N-acetylmuramate dehydrogenase: EUBREC_0696.
  D-Alanine <=> D-Alanyl-D-alanine. ATP + 2 D-Alanine <=> ADP + Orthophosphate + D-Alanyl-D-alanine (R01150, EC 6.3.2.4). Catalysed by D-alanine-D-alanine ligase: EUBREC_2937, EUBREC_2678.
  trans,trans-Farnesyl diphosphate => di-trans,poly-cis-Undecaprenyl diphosphate. trans,trans-Farnesyl diphosphate + 8 Isopentenyl diphosphate <=> di-trans,poly-cis-Undecaprenyl diphosphate + 8 Diphosphate (R06447, EC 2.5.1.31). Catalysed by undecaprenyl diphosphate synthase: EUBREC_1769.
  di-trans,poly-cis-Undecaprenyl diphosphate => di-trans,poly-cis-Undecaprenyl phosphate. di-trans,poly-cis-Undecaprenyl diphosphate + H2O <=> di-trans,poly-cis-Undecaprenyl phosphate + Orthophosphate (R05627, EC 3.6.1.27). Catalysed by undecaprenyl-diphosphatase: EUBREC_1850; undecaprenyl-diphosphatase: EUBREC_1572.

Other genes on the map:
  EUBREC_0703: Glycosyltransferase Family 51 candidate bifunctional family GT51 b-glycosyltransferase/PBP transpeptidase (candidate murein polymerase) [K05366; EC 2.4.99.28, 3.4.16.4]
  EUBREC_3151: Glycosyltransferase Family 51 candidate bifunctional family GT51 b-glycosyltransferase/PBP transpeptidase (candidate murein polymerase) [K18770; EC 2.4.99.28, 3.4.16.4]
  EUBREC_1742: peptidoglycan glycosyltransferase [K05515; EC 3.4.16.4]
  EUBREC_2251: peptidoglycan glycosyltransferase [K08384]
  EUBREC_2252: peptidoglycan glycosyltransferase [K08384]
  EUBREC_1661: peptidoglycan glycosyltransferase [K05364]
  EUBREC_3029: predicted D-alanyl-D-alanine carboxypeptidase precursor [K07258; EC 3.4.16.4]
  EUBREC_3553: serine-type D-Ala-D-Ala carboxypeptidase [K07258; EC 3.4.16.4]
  EUBREC_1625: serine-type D-Ala-D-Ala carboxypeptidase [K07258; EC 3.4.16.4]
  EUBREC_1737: serine-type D-Ala-D-Ala carboxypeptidase [K07258; EC 3.4.16.4]
  EUBREC_3281: serine-type D-Ala-D-Ala carboxypeptidase [K07258; EC 3.4.16.4]
  EUBREC_3108: D-alanyl-D-alanine carboxypeptidase [K07260; EC 3.4.17.14]

Name of this pathway: Peptidoglycan biosynthesis - Agathobacter rectalis ATCC 33656
KEGG pathway ere00550
Class: Metabolism > Glycan biosynthesis and metabolism
